AGORA2 Corynebacterium argentoratense DSM 44202, a genome-scale metabolic model of Corynebacterium argentoratense DSM 44202: subsystems with one or two reactions

Carbon fixation pathways in prokaryotes
- 3-hydroxypropanoyl-CoA(4-) <=> Water + acryloyl-CoA(4-) in the cytosol. 3-Hydroxypropionyl-CoA hydro-lyase, encoded by CARG_RS08195 or CARG_RS02320.

Pentose and glucuronate interconversions
- L-arabinitol + Nicotinamide adenine dinucleotide phosphate <=> L-arabinose + proton + Nicotinamide adenine dinucleotide phosphate - reduced in the cytosol. L-arabinitol:NADP oxidoreductase (EC 1.1.1.21), encoded by CARG_RS02315.

Aminobenzoate degradation
- Benzamide + Water => benzoate + Ammonium in the cytosol. Acylamide aminohydrolase (EC 3.5.1.4), encoded by CARG_RS08735.

Pyrimidine catabolism
- dUTP + Water => dUMP + proton + Diphosphate in the cytosol. DUTP Diphosphatase (EC 3.6.1.-, 3.6.1.23, 3.6.1.9), encoded by dut [CARG_RS02495] or dut [CARG_RS05410].

Nucleotide sugar metabolism
- dTTP + D-Glucose 1-phosphate + proton => dTDP-glucose(2-) + Diphosphate in the cytosol. Glucose-1-Phosphate Thymidylyltransferase (EC 2.7.7.24), encoded by rfbA [CARG_RS00725].
- dTDP-glucose(2-) => dTDP-4-dehydro-6-deoxy-alpha-D-glucose(2-) + Water in the cytosol. DTDPglucose 4, 6-Dehydratase (EC 4.2.1.46), encoded by rfbB [CARG_RS00715].

tRNA Charging
- L-Glutamyl-tRNA(Glu) + proton + Nicotinamide adenine dinucleotide phosphate - reduced => L-Glutamate 1-semialdehyde + Nicotinamide adenine dinucleotide phosphate + tRNA (Glu) in the cytosol. glutamyl-tRNA reductase (EC 1.2.1.70), encoded by hemA [CARG_RS00905].
- ATP + L-glutamate + tRNA (Glu) => AMP + L-Glutamyl-tRNA(Glu) + Diphosphate in the cytosol. Glutamyl-tRNA synthetase (EC 6.1.1.17), encoded by gltX [CARG_RS04000].

Glyoxylate and dicarboxylate metabolism
- glyoxylate + Water + Nicotinamide adenine dinucleotide => 2 proton + Nicotinamide adenine dinucleotide - reduced + oxalate(2-) in the cytosol. Glyoxylate Oxidase, encoded by CARG_RS02910.

Tetrahydrobiopterin metabolism
- GTP + Water => 7,8-dihydroneopterin 3-triphosphate(4-) + Formate + proton in the cytosol. GTP Cyclohydrolase I (EC 3.5.4.16), encoded by folE [CARG_RS08525].

Miscellaneous
- Carbon dioxide + Water <=> proton + Bicarbonate in the cytosol. Carboxylic Acid Dissociation (EC 4.2.1.1), encoded by CARG_RS08455.

Squalene and cholesterol synthesis
- Isopentenyl diphosphate <=> Dimethylallyl diphosphate in the cytosol. Isopentenyl-Diphosphate D-Isomerase (EC 5.3.3.2), encoded by idi [CARG_RS07040].

Oxidative phosphorylation
- Water + Diphosphate => proton + 2 hydrogenphosphate in the cytosol. Inorganic Diphosphatase (EC 3.6.1.1), encoded by CARG_RS08550.

Others
- Nicotinamide adenine dinucleotide phosphate + Protein dithiol <=> proton + Nicotinamide adenine dinucleotide phosphate - reduced + Protein disulfide in the cytosol. NADPH protein-disulfide oxidoreductase, encoded by CARG_RS05850.
- Water + Peptide-L-methionine + Oxidized thioredoxin <=> Peptide-L-methionine (R)-S-oxide + Reduced thioredoxin in the cytosol. Peptide-methionine thioredoxin-disulfide S-oxidoreductase, encoded by msrB [CARG_RS05380].

Lipopolysaccharide biosynthesis
- dTDP-4-dehydro-6-deoxy-L-mannose(2-) + proton + Nicotinamide adenine dinucleotide phosphate - reduced <=> dTDP-L-rhamnose + Nicotinamide adenine dinucleotide phosphate in the cytosol. dTDP-4-dehydrorhamnose reductase, reversible (EC 1.1.1.133), encoded by CARG_RS00720.

Sulfur metabolism
- proton + Nicotinamide adenine dinucleotide phosphate - reduced + Oxidized thioredoxin <=> Nicotinamide adenine dinucleotide phosphate + Reduced thioredoxin in the cytosol. Thioredoxin reductase (EC 1.8.1.9), encoded by trxB [CARG_RS09415] or CARG_RS09685.

Bile acid synthesis
- ATP + Ammonium + Xanthosine 5-phosphate => AMP + GMP + 2 proton + Diphosphate in the cytosol. Xanthosine-5-Phosphate:Ammonia Ligase (AMP-Forming) (EC 6.3.4.1), no gene assigned.